Organism: Leersia perrieri. Proteins placed by automatic annotation (unreviewed entries).

Sub-pathway: D-ribose 5-phosphate from D-ribulose 5-phosphate (non-oxidative stage)
Step 1 of 1: ribose-5-phosphate isomerase (EC 5.3.1.6). Genes: LPERR03G30610 (A0A0D9VZR8), LPERR04G04800 (A0A0D9W3D8), LPERR07G04330 (A0A0D9WW42)
  aldehydo-D-ribose 5-phosphate = D-ribulose 5-phosphate [RHEA:14657]

Sub-pathway: D-glyceraldehyde 3-phosphate and beta-D-fructose 6-phosphate from D-ribose 5-phosphate and D-xylulose 5-phosphate (non-oxidative stage)
Step 2 of 3: transaldolase (EC 2.2.1.2). Genes: LPERR01G37050 (A0A0D9V9S4)
  D-sedoheptulose 7-phosphate + D-glyceraldehyde 3-phosphate = D-erythrose 4-phosphate + beta-D-fructose 6-phosphate [RHEA:17053]

Sub-pathway: D-ribulose 5-phosphate from D-glucose 6-phosphate (oxidative stage)
Step 1 of 3: glucose-6-phosphate dehydrogenase (NADP(+)) (EC 1.1.1.49); glucose-6-phosphate dehydrogenase [NAD(P)(+)] (EC 1.1.1.363). Genes: LPERR02G18690 (A0A0D9VHW2), LPERR03G13420 (A0A0D9VTD7), LPERR03G18280 (A0A0D9VV86), LPERR04G13260 (A0A0D9W6E2), LPERR07G09490 (A0A0D9WXW5)
  D-glucose 6-phosphate + NADP(+) = 6-phospho-D-glucono-1,5-lactone + NADPH + H(+) [RHEA:15841]
Step 2 of 3: 6-phosphogluconolactonase (EC 3.1.1.31). Genes: LPERR07G18600 (A0A0D9X187), LPERR09G13220 (A0A0D9XFX4)
  6-phospho-D-glucono-1,5-lactone + H2O = 6-phospho-D-gluconate + H(+) [RHEA:12556]
Step 3 of 3: phosphogluconate dehydrogenase (NADP(+)-dependent, decarboxylating) (EC 1.1.1.44). Genes: LPERR06G00710 (A0A0D9WL06), LPERR09G14360 (A0A0D9XGB8), LPERR11G10910 (A0A0D9XS47)
  6-phospho-D-gluconate + NADP(+) = D-ribulose 5-phosphate + CO2 + NADPH [RHEA:10116]

Not placed at a step:
Other members. Genes: LPERR03G18480 (A0A0D9VVA7), LPERR07G18600 (A0A0D9X189), LPERR08G03290 (A0A0D9X4J2), LPERR08G19320 (A0A0D9XAH8)

Pathway: pentose phosphate pathway (carbohydrate degradation) in Leersia perrieri.
